A KEGG organism pathway
Organism: Glycine soja (wild soybean) (Eukaryotes > Plants > Eudicots > Pea family)
Projected from a reference pathway through KEGG orthologs, so not all of it need apply to this organism.

Genes:
  114398220: ubiquitin-60S ribosomal protein L40 [K02927]
  114407223: ubiquitin-60S ribosomal protein L40 [K02927]
  114410254: ubiquitin-60S ribosomal protein L40 [K02927]
  114415600: ubiquitin-60S ribosomal protein L40 [K02927]
  114367375: ubiquitin-40S ribosomal protein S27a-like [K02977]
  114380409: ubiquitin-40S ribosomal protein S27a-like [K02977]
  114387893: ubiquitin-40S ribosomal protein S27a [K02977]
  114409772: ubiquitin-40S ribosomal protein S27a-like [K02977]
  114376101: SKP1-like protein 1A [K03094]
  114377060: SKP1-like protein 14 [K03094]
  114381308: SKP1-like protein 1A [K03094]
  114383062: SKP1-like protein 1A isoform X1 [K03094]
  114386542: SKP1-like protein 14 [K03094]
  114391133: SKP1-like protein 1A [K03094]
  114404096: SKP1-like protein 1A [K03094]
  114404106: SKP1-like protein 1A [K03094]
  114419597: SKP1-like protein 1A [K03094]
  114376113: ubiquitin-activating enzyme E1 1-like isoform X1 [K03178; EC 6.2.1.45]
  114385123: ubiquitin-activating enzyme E1 1-like [K03178; EC 6.2.1.45]
  114396178: ubiquitin-activating enzyme E1 1-like [K03178; EC 6.2.1.45]
  114396808: ubiquitin-activating enzyme E1 1-like [K03178; EC 6.2.1.45]
  114367437: cullin-1-like [K03347]
  114385356: anaphase-promoting complex subunit 1-like [K03348]
  114399215: anaphase-promoting complex subunit 1-like isoform X1 [K03348]
  114382802: anaphase-promoting complex subunit 2-like isoform X1 [K03349]
  114394649: anaphase-promoting complex subunit 2-like isoform X1 [K03349]
  114382671: cell division cycle protein 27 homolog B-like isoform X1 [K03350]
  114394452: cell division cycle protein 27 homolog B-like [K03350]
  114400670: cell division cycle protein 27 homolog B-like isoform X1 [K03350]
  114422797: cell division cycle protein 27 homolog B-like isoform X1 [K03350]
  114419488: anaphase-promoting complex subunit 4 [K03351]
  114377000: anaphase-promoting complex subunit 5-like [K03352]
  114382945: anaphase-promoting complex subunit 5 [K03352]
  114380298: anaphase-promoting complex subunit 6-like [K03353]
  114416777: anaphase-promoting complex subunit 6-like isoform X1 [K03353]
  114374043: anaphase-promoting complex subunit 7-like [K03354]
  114386349: anaphase-promoting complex subunit 7-like [K03354]
  114377590: anaphase-promoting complex subunit 8-like [K03355]
  114379983: anaphase-promoting complex subunit 8-like [K03355]
  114424393: anaphase-promoting complex subunit 8-like isoform X1 [K03355]
  114382176: anaphase-promoting complex subunit 10-like isoform X1 [K03357]
  114389323: anaphase-promoting complex subunit 10 isoform X1 [K03357]
  114404882: uncharacterized protein LOC114404882 [K03357]
  114371742: anaphase-promoting complex subunit 11 [K03358]
  114373337: anaphase-promoting complex subunit 11-like [K03358]
  114402062: anaphase-promoting complex subunit 11-like [K03358]
  114366825: cell division cycle 20.2, cofactor of APC complex-like [K03363]
  114371058: cell division cycle 20.2, cofactor of APC complex-like [K03363]
  114374955: cell division cycle 20.2, cofactor of APC complex-like [K03363]
  114407288: cell division cycle 20.2, cofactor of APC complex-like [K03363]
  114423455: cell division cycle 20.2, cofactor of APC complex-like [K03363]
  114381025: protein FIZZY-RELATED 3-like [K03364]
  114394066: protein FIZZY-RELATED 2-like [K03364]
  114374500: RING-box protein 1a-like isoform X1 [K03868; EC 2.3.2.32]
  114378027: RING-box protein 1a-like [K03868; EC 2.3.2.32]
  114378451: RING-box protein 1a isoform X1 [K03868; EC 2.3.2.32]
  114397039: RING-box protein 1a-like [K03868; EC 2.3.2.32]
  114417297: RING-box protein 1a-like [K03868; EC 2.3.2.32]
  114382553: F-box protein SKP2B-like [K03875]
  114367733: E3 ubiquitin-protein ligase SINA-like 1 [K04506; EC 2.3.2.27]
  114377331: E3 ubiquitin-protein ligase DIS1-like [K04506; EC 2.3.2.27]
  114388256: E3 ubiquitin-protein ligase DIS1-like [K04506; EC 2.3.2.27]
  114397937: E3 ubiquitin-protein ligase SINAT2-like isoform X1 [K04506; EC 2.3.2.27]
  114398312: E3 ubiquitin-protein ligase SINAT3-like [K04506; EC 2.3.2.27]
  114406796: E3 ubiquitin-protein ligase SINAT2-like [K04506; EC 2.3.2.27]
  114407806: E3 ubiquitin-protein ligase SINAT5-like isoform X1 [K04506; EC 2.3.2.27]
  114412622: E3 ubiquitin-protein ligase SINA-like 10 [K04506; EC 2.3.2.27]
  114421445: E3 ubiquitin-protein ligase SINA-like 10 [K04506; EC 2.3.2.27]
  114390975: ubiquitin-conjugating enzyme E2 34-like [K04554; EC 2.3.2.23]
  114418227: ubiquitin-conjugating enzyme E2 34-like [K04554; EC 2.3.2.23]
  114409969: ubiquitin-conjugating enzyme E2 27-like [K04649; EC 2.3.2.23]
  114416078: ubiquitin-conjugating enzyme E2 27-like [K04649; EC 2.3.2.23]
  114425087: E4 SUMO-protein ligase PIAL2-like [K04706; EC 2.3.2.-]
  114370421: probable ubiquitin-conjugating enzyme E2 C [K06688; EC 2.3.2.23]
  114374737: ubiquitin-conjugating enzyme E2 20-like [K06688; EC 2.3.2.23]
  114378619: ubiquitin-conjugating enzyme E2 20-like [K06688; EC 2.3.2.23]
  114403536: probable ubiquitin-conjugating enzyme E2 C isoform X1 [K06688; EC 2.3.2.23]
  114369422: ubiquitin-conjugating enzyme E2-17 kDa-like [K06689; EC 2.3.2.23]
  114376071: ubiquitin-conjugating enzyme E2 10-like [K06689; EC 2.3.2.23]
  114377230: ubiquitin-conjugating enzyme E2-17 kDa-like [K06689; EC 2.3.2.23]
  114379781: ubiquitin-conjugating enzyme E2 28-like [K06689; EC 2.3.2.23]
  114380847: ubiquitin-conjugating enzyme E2 10-like [K06689; EC 2.3.2.23]
  114384749: ubiquitin-conjugating enzyme E2 10-like [K06689; EC 2.3.2.23]
  114384951: ubiquitin-conjugating enzyme E2-17 kDa [K06689; EC 2.3.2.23]
  114388907: ubiquitin-conjugating enzyme E2-17 kDa-like isoform X1 [K06689; EC 2.3.2.23]
  114388947: ubiquitin-conjugating enzyme E2-17 kDa-like isoform X1 [K06689; EC 2.3.2.23]
  114388971: ubiquitin-conjugating enzyme E2-17 kDa-like isoform X1 [K06689; EC 2.3.2.23]
  114396031: ubiquitin-conjugating enzyme E2 28 [K06689; EC 2.3.2.23]
  114396718: ubiquitin-conjugating enzyme E2-17 kDa-like isoform X1 [K06689; EC 2.3.2.23]
  114397315: ubiquitin-conjugating enzyme E2-17 kDa [K06689; EC 2.3.2.23]
  114400136: ubiquitin-conjugating enzyme E2-17 kDa-like [K06689; EC 2.3.2.23]
  114407786: ubiquitin-conjugating enzyme E2-17 kDa-like [K06689; EC 2.3.2.23]
  114410327: ubiquitin-conjugating enzyme E2 10 [K06689; EC 2.3.2.23]
  114415514: ubiquitin-conjugating enzyme E2 10 [K06689; EC 2.3.2.23]
  114424326: ubiquitin-conjugating enzyme E2-17 kDa-like [K06689; EC 2.3.2.23]
  114425307: ubiquitin-conjugating enzyme E2 28 [K06689; EC 2.3.2.23]
  114370916: polyubiquitin 3 [K08770]
  114382185: polyubiquitin isoform X1 [K08770]
  114401261: polyubiquitin [K08770]
  114390404: E3 ubiquitin-protein ligase CHIP-like isoform X1 [K09561; EC 2.3.2.27]
  114406359: E3 ubiquitin-protein ligase CHIP-like [K09561; EC 2.3.2.27]
  114384974: E3 ubiquitin-protein ligase COP1 [K10143; EC 2.3.2.27]
  114400115: E3 ubiquitin-protein ligase COP1-like [K10143; EC 2.3.2.27]
  114373531: E3 ubiquitin-protein ligase MIEL1-like [K10144; EC 2.3.2.27]
  114373693: E3 ubiquitin-protein ligase RZFP34-like [K10144; EC 2.3.2.27]
  114385037: probable E3 ubiquitin-protein ligase RZFP34 [K10144; EC 2.3.2.27]
  114386654: E3 ubiquitin-protein ligase MIEL1-like [K10144; EC 2.3.2.27]
  114392086: E3 ubiquitin-protein ligase MIEL1-like isoform X1 [K10144; EC 2.3.2.27]
  114393678: probable E3 ubiquitin-protein ligase RZFP34 isoform X1 [K10144; EC 2.3.2.27]
  114405287: E3 ubiquitin-protein ligase RZFP34-like [K10144; EC 2.3.2.27]
  114407334: E3 ubiquitin-protein ligase MIEL1 isoform X1 [K10144; EC 2.3.2.27]
  114408331: probable E3 ubiquitin-protein ligase RZFP34 [K10144; EC 2.3.2.27]
  114415041: probable E3 ubiquitin-protein ligase RZFP34 isoform X1 [K10144; EC 2.3.2.27]
  114420074: E3 ubiquitin-protein ligase MIEL1 [K10144; EC 2.3.2.27]
  114375976: light-mediated development protein DET1-like isoform X1 [K10571]
  114379105: ubiquitin-conjugating enzyme E2 2-like [K10573; EC 2.3.2.23]
  114394009: ubiquitin-conjugating enzyme E2 2-like [K10573; EC 2.3.2.23]
  114396663: ubiquitin-conjugating enzyme E2 2 isoform X1 [K10573; EC 2.3.2.23]
  114409747: ubiquitin-conjugating enzyme E2 2 [K10573; EC 2.3.2.23]
  114410871: ubiquitin-conjugating enzyme E2 2-like [K10573; EC 2.3.2.23]
  114411878: ubiquitin-conjugating enzyme E2 2 [K10573; EC 2.3.2.23]
  114416521: ubiquitin-conjugating enzyme E2 2 [K10573; EC 2.3.2.23]
  114423260: ubiquitin-conjugating enzyme E2 2-like [K10573; EC 2.3.2.23]
  114373516: ubiquitin-conjugating enzyme E2 7 [K10575; EC 2.3.2.23]
  114375825: ubiquitin-conjugating enzyme E2 7-like [K10575; EC 2.3.2.23]
  114380511: ubiquitin-conjugating enzyme E2 7-like [K10575; EC 2.3.2.23]
  114387895: ubiquitin-conjugating enzyme E2 7-like [K10575; EC 2.3.2.23]
  114389038: ubiquitin-conjugating enzyme E2 5-like isoform X1 [K10576; EC 2.3.2.23]
  114392482: ubiquitin-conjugating enzyme E2-23 kDa-like [K10576; EC 2.3.2.23]
  114397728: ubiquitin-conjugating enzyme E2 4-like [K10576; EC 2.3.2.23]
  114411943: ubiquitin-conjugating enzyme E2-23 kDa-like [K10576; EC 2.3.2.23]
  114413393: ubiquitin-conjugating enzyme E2 5-like isoform X1 [K10576; EC 2.3.2.23]
  114418424: ubiquitin-conjugating enzyme E2 5-like isoform X1 [K10576; EC 2.3.2.23]
  114421031: ubiquitin-conjugating enzyme E2 5-like isoform X1 [K10576; EC 2.3.2.23]
  114425216: ubiquitin-conjugating enzyme E2 4-like isoform X1 [K10576; EC 2.3.2.23]
  114376926: SUMO-conjugating enzyme SCE1-like [K10577]
  114391884: SUMO-conjugating enzyme SCE1-like [K10577]
  114412397: SUMO-conjugating enzyme SCE1-like [K10577]
  114421937: SUMO-conjugating enzyme SCE1 [K10577]
  114388671: ubiquitin-conjugating enzyme E2 32-like [K10578; EC 2.3.2.23]
  114393731: ubiquitin-conjugating enzyme E2 32-like [K10578; EC 2.3.2.23]
  114419973: ubiquitin-conjugating enzyme E2 32-like [K10578; EC 2.3.2.23]
  114425462: ubiquitin-conjugating enzyme E2 32-like [K10578; EC 2.3.2.23]
  114376081: NEDD8-conjugating enzyme Ubc12 [K10579; EC 2.3.2.34]
  114420979: NEDD8-conjugating enzyme Ubc12 [K10579; EC 2.3.2.34]
  114377198: ubiquitin-conjugating enzyme E2 35 [K10580; EC 2.3.2.23]
  114378085: ubiquitin-conjugating enzyme E2 36-like [K10580; EC 2.3.2.23]
  114380427: ubiquitin-conjugating enzyme E2 36-like isoform X1 [K10580; EC 2.3.2.23]
  114416791: ubiquitin-conjugating enzyme E2 36-like [K10580; EC 2.3.2.23]
  114369635: probable ubiquitin-conjugating enzyme E2 23 [K10581; EC 2.3.2.24]
  114376343: uncharacterized protein LOC114376343 isoform X1 [K10581; EC 2.3.2.24]
  114376506: probable ubiquitin-conjugating enzyme E2 24 [K10581; EC 2.3.2.24]
  114376611: probable ubiquitin-conjugating enzyme E2 24 isoform X1 [K10581; EC 2.3.2.24]
  114379645: uncharacterized protein LOC114379645 isoform X1 [K10581; EC 2.3.2.24]
  114379687: uncharacterized protein LOC114379687 [K10581; EC 2.3.2.24]
  114379980: probable ubiquitin-conjugating enzyme E2 25 isoform X1 [K10581; EC 2.3.2.24]
  114387601: probable ubiquitin-conjugating enzyme E2 24 isoform X1 [K10581; EC 2.3.2.24]
  114392938: probable ubiquitin-conjugating enzyme E2 24 [K10581; EC 2.3.2.24]
  114393479: putative ubiquitin-conjugating enzyme E2 38 [K10581; EC 2.3.2.24]
  114393481: putative ubiquitin-conjugating enzyme E2 38 [K10581; EC 2.3.2.24]
  114401190: probable ubiquitin-conjugating enzyme E2 23 isoform X1 [K10581; EC 2.3.2.24]
  114412760: putative ubiquitin-conjugating enzyme E2 38 isoform X1 [K10581; EC 2.3.2.24]
  114416876: uncharacterized protein LOC114416876 [K10581; EC 2.3.2.24]
  114419543: probable ubiquitin-conjugating enzyme E2 24 [K10581; EC 2.3.2.24]
  114420734: probable ubiquitin-conjugating enzyme E2 24 [K10581; EC 2.3.2.24]
  114421563: putative ubiquitin-conjugating enzyme E2 38 [K10581; EC 2.3.2.24]
  114398033: ubiquitin-conjugating enzyme E2 22-like isoform X1 [K10583; EC 2.3.2.23]
  114400692: ubiquitin-conjugating enzyme E2 22-like [K10583; EC 2.3.2.23]
  114400851: E3 ubiquitin-protein ligase UPL7-like [K10588; EC 2.3.2.26]
  114407142: E3 ubiquitin-protein ligase UPL7-like isoform X1 [K10588; EC 2.3.2.26]
  114387883: E3 ubiquitin-protein ligase UPL6-like isoform X1 [K10589; EC 2.3.2.26]
  114419930: E3 ubiquitin-protein ligase UPL6-like isoform X1 [K10589; EC 2.3.2.26]
  114372395: E3 ubiquitin-protein ligase UPL4-like [K10590; EC 2.3.2.26]
  114374936: E3 ubiquitin-protein ligase UPL3-like [K10590; EC 2.3.2.26]
  114379120: E3 ubiquitin-protein ligase UPL3-like [K10590; EC 2.3.2.26]
  114380932: E3 ubiquitin-protein ligase UPL4-like [K10590; EC 2.3.2.26]
  114408398: E3 ubiquitin-protein ligase UPL3-like [K10590; EC 2.3.2.26]
  114414420: E3 ubiquitin-protein ligase UPL3-like [K10590; EC 2.3.2.26]
  114384787: E3 ubiquitin-protein ligase UPL1-like [K10592; EC 2.3.2.26]
  114395610: E3 ubiquitin-protein ligase UPL1-like [K10592; EC 2.3.2.26]
  114409239: E3 ubiquitin-protein ligase UPL1-like [K10592; EC 2.3.2.26]
  114412694: E3 ubiquitin-protein ligase UPL1-like isoform X1 [K10592; EC 2.3.2.26]
  114415279: E3 ubiquitin-protein ligase UPL1-like [K10592; EC 2.3.2.26]
  114381511: probable ubiquitin conjugation factor E4 [K10597; EC 2.3.2.27]
  114399615: probable ubiquitin conjugation factor E4 [K10597; EC 2.3.2.27]
  114375946: peptidyl-prolyl cis-trans isomerase CYP65-like [K10598; EC 5.2.1.8]
  114422419: peptidyl-prolyl cis-trans isomerase CYP65-like [K10598; EC 5.2.1.8]
  114372542: pre-mRNA-processing factor 19-like [K10599; EC 2.3.2.27]
  114403271: pre-mRNA-processing factor 19-like [K10599; EC 2.3.2.27]
  114376373: ERAD-associated E3 ubiquitin-protein ligase HRD1B-like isoform X1 [K10601; EC 2.3.2.27]
  114425754: ERAD-associated E3 ubiquitin-protein ligase HRD1B-like isoform X1 [K10601; EC 2.3.2.27]
  114374231: cullin-4 isoform X1 [K10609]
  114421812: DNA damage-binding protein 1a-like [K10610]
  114413342: SUMO-activating enzyme subunit 1B-1-like [K10684; EC 6.2.1.45]
  114421156: SUMO-activating enzyme subunit 1B-1-like [K10684; EC 6.2.1.45]
  114376782: SUMO-activating enzyme subunit 2-like [K10685; EC 6.2.1.45]
  114379941: SUMO-activating enzyme subunit 2-like isoform X1 [K10685; EC 6.2.1.45]
  114393607: NEDD8-activating enzyme E1 catalytic subunit-like [K10686; EC 6.2.1.64]
  114420146: NEDD8-activating enzyme E1 catalytic subunit-like [K10686; EC 6.2.1.64]
  114373798: probable ubiquitin-conjugating enzyme E2 16 [K10688; EC 2.3.2.23, 2.3.2.25]
  114399275: anaphase-promoting complex subunit 13-like [K12456]
  114407497: anaphase-promoting complex subunit 13-like isoform X1 [K12456]
  114422861: constitutive photomorphogenesis protein 10 [K20217; EC 2.3.2.23]

Name of this pathway: Ubiquitin mediated proteolysis - Glycine soja (wild soybean)
KEGG pathway gsj04120
Class: Genetic Information Processing > Folding, sorting and degradation
